Galactosylcyclitol biosynthesis

Organism: Vitis vinifera
Source: Plant Reactome R-VVN-1119341; GO: carbohydrate derivative biosynthetic process (GO:1901137)

Inferred computationally, by protein orthology, from the curated rice pathway; names of forms and residue numbers follow that pathway's proteins.

Part of: Secondary metabolism

Steps (the source gives no order):

Reaction 1: D-ononitol+galactinol->D-galactosylononitol+myo-inositol
Equation: D-ononitol + galactinol → D-galactosylononitol + myo-inositol
Takes place in: cytosol
Where:
  galactinol = alpha-D-galactosyl-(1->3)-1D-myo-inositol

Reaction 2: D-pinitol+galactinol->galactopinitol A+myo-inositol
Equation: D-pinitol + galactinol → galactopinitol A + myo-inositol
Takes place in: cytosol
Catalyst: galactosyltransferase family, hexosyltransferase activity (EC 2.4.1)
Where:
  galactosyltransferase family = any of Vitvi04g00581, Vitvi18g00335, Vitvi10g00858

Genes (3): Vitvi04g00581, Vitvi10g00858, Vitvi18g00335